# Ribosome - Planococcus kocurii
KEGG pathway pku03010
Organism: Planococcus kocurii (Prokaryotes > Bacteria > Bacilli > Planococcus)
Projected from a reference pathway through KEGG orthologs, so not all of it need apply to this organism.
Class: Genetic Information Processing > Translation

## Genes
AUO94_06720: 30S ribosomal protein S1 [K02945]
AUO94_06225: 30S ribosomal protein S2 [K02967]
AUO94_16385: 30S ribosomal protein S3 [K02982]
AUO94_10695: 30S ribosomal protein S4 [K02986]
AUO94_16330: 30S ribosomal protein S5 [K02988]
AUO94_00335: 30S ribosomal protein S6 [K02990]
AUO94_16480: 30S ribosomal protein S7 [K02992]
AUO94_16345: 30S ribosomal protein S8 [K02994]
AUO94_16250: 30S ribosomal protein S9 [K02996]
AUO94_16420: 30S ribosomal protein S10 [K02946]
AUO94_16290: 30S ribosomal protein S11 [K02948]
AUO94_16485: 30S ribosomal protein S12 [K02950]
AUO94_16295: 30S ribosomal protein S13 [K02952]
rpsN (AUO94_16350): 30S ribosomal protein S14 [K02954]
AUO94_01920: 30S ribosomal protein S14 [K02954]
AUO94_06320: 30S ribosomal protein S15 [K02956]
rpsP (AUO94_06140): 30S ribosomal protein S16 [K02959]
AUO94_16370: 30S ribosomal protein S17 [K02961]
AUO94_00345: 30S ribosomal protein S18 [K02963]
AUO94_16395: 30S ribosomal protein S19 [K02965]
AUO94_09740: 30S ribosomal protein S20 [K02968]
AUO94_09690: 30S ribosomal protein S21 [K02970]
AUO94_16520: 50S ribosomal protein L1 [K02863]
rplB (AUO94_16400): 50S ribosomal protein L2 [K02886]
AUO94_16415: 50S ribosomal protein L3 [K02906]
AUO94_16410: 50S ribosomal protein L4 [K02926]
AUO94_16355: 50S ribosomal protein L5 [K02931]
AUO94_16340: 50S ribosomal protein L6 [K02933]
rplL (AUO94_16510): 50S ribosomal protein L7/L12 [K02935]
AUO94_00360: 50S ribosomal protein L9 [K02939]
AUO94_16515: 50S ribosomal protein L10 [K02864]
AUO94_16525: 50S ribosomal protein L11 [K02867]
AUO94_16255: 50S ribosomal protein L13 [K02871]
AUO94_16365: 50S ribosomal protein L14 [K02874]
AUO94_16320: 50S ribosomal protein L15 [K02876]
AUO94_16380: 50S ribosomal protein L16 [K02878]
AUO94_16280: 50S ribosomal protein L17 [K02879]
AUO94_16335: 50S ribosomal protein L18 [K02881]
AUO94_06160: 50S ribosomal protein L19 [K02884]
AUO94_10415: 50S ribosomal protein L20 [K02887]
AUO94_10030: 50S ribosomal protein L21 [K02888]
AUO94_16390: 50S ribosomal protein L22 [K02890]
AUO94_16405: 50S ribosomal protein L23 [K02892]
AUO94_16360: 50S ribosomal protein L24 [K02895]
AUO94_16815: 50S ribosomal protein L25/general stress protein Ctc [K02897]
AUO94_10020: 50S ribosomal protein L27 [K02899]
AUO94_06060: 50S ribosomal protein L28 [K02902]
AUO94_16375: 50S ribosomal protein L29 [K02904]
AUO94_16325: 50S ribosomal protein L30 [K02907]
AUO94_03560: 50S ribosomal protein L31 [K02909]
rpmF (AUO94_05770): 50S ribosomal protein L32 [K02911]
AUO94_09480: 50S ribosomal protein L33 [K02913]
AUO94_01915: 50S ribosomal protein L33 [K02913]
AUO94_00255: 50S ribosomal protein L34 [K02914]
rpmI (AUO94_10420): 50S ribosomal protein L35 [K02916]
rpmJ (AUO94_16300): 50S ribosomal protein L36 [K02919]
AUO94_16490: ribosomal protein L7Ae-like protein [K07590]
AUO94_16700: 16S ribosomal RNA [K01977]
AUO94_12630: 16S ribosomal RNA [K01977]
AUO94_16640: 16S ribosomal RNA [K01977]
AUO94_00115: 16S ribosomal RNA [K01977]
AUO94_14315: 16S ribosomal RNA [K01977]
AUO94_12200: 16S ribosomal RNA [K01977]
AUO94_11235: 16S ribosomal RNA [K01977]
AUO94_16230: 16S ribosomal RNA [K01977]
AUO94_16950: 16S ribosomal RNA [K01977]
AUO94_00210: 23S ribosomal RNA [K01980]
AUO94_12625: 23S ribosomal RNA [K01980]
AUO94_16695: 23S ribosomal RNA [K01980]
AUO94_11230: 23S ribosomal RNA [K01980]
AUO94_16625: 23S ribosomal RNA [K01980]
AUO94_14310: 23S ribosomal RNA [K01980]
AUO94_16225: 23S ribosomal RNA [K01980]
AUO94_16945: 23S ribosomal RNA [K01980]
AUO94_12185: 23S ribosomal RNA [K01980]
rrf (AUO94_12180): 5S ribosomal RNA [K01985]
rrf (AUO94_11225): 5S ribosomal RNA [K01985]
rrf (AUO94_12620): 5S ribosomal RNA [K01985]
rrf (AUO94_16220): 5S ribosomal RNA [K01985]
rrf (AUO94_14305): 5S ribosomal RNA [K01985]
rrf (AUO94_16620): 5S ribosomal RNA [K01985]
rrf (AUO94_16690): 5S ribosomal RNA [K01985]
rrf (AUO94_16940): 5S ribosomal RNA [K01985]
rrf (AUO94_00205): 5S ribosomal RNA [K01985]
